One subsystem of EMBL GEMs Mycobacterium insubricum DSM 45130, a genome-scale metabolic model of Mycobacterium insubricum DSM 45130: 4 reactions and 1 gene.
The model file names no subsystems; reactions are grouped by the subsystem or pathway that their identifiers have in BiGG, VMH, KEGG or MetaCyc, so a group may be only a fragment of its pathway.

1. DCPDPS
   Farnesyl diphosphate + 7 Isopentenyl diphosphate -> 7 Diphosphate + (E,E,E,E,E,E,E,Z,Z) Decaprenyl diphosphate  (cytosol)

2. UDPDPS2
   Isopentenyl diphosphate + (E,E,E,E,E,E,E,Z,Z) Decaprenyl diphosphate -> Diphosphate + Undecaprenyl diphosphate  (cytosol)
   Genes: WP_083028921.1

3. Decaprenyl synthase, EC 2.5.1.91
   Farnesyl diphosphate + 7 Isopentenyl diphosphate -> 7 Diphosphate + All trans Decaprenyl diphosphate  (cytosol)

4. Undecaprenyl-diphosphate synthase
   Isopentenyl diphosphate + All trans Decaprenyl diphosphate -> Diphosphate + Undecaprenyl diphosphate  (cytosol)
   Genes: WP_083028921.1

Subsystem: Polyprenyl Metabolism